Methylamine degradation in Nonomuraea soli

Class: One-carbon metabolism. Proteins placed by automatic annotation (unreviewed entries).

Other members. Genes: HNR30_001113 (A0A7W0HNH5), HNR30_005398 (A0A7W0HSL2)
